Energy Metabolism in Streptacidiphilus rugosus AM 16
Subsystem of EMBL GEMs Streptacidiphilus rugosus AM 16, a genome-scale metabolic model of Streptacidiphilus rugosus AM 16. It holds 4 reactions and 3 genes.
The model file names no subsystems; reactions are grouped by the subsystem or pathway that their identifiers have in BiGG, VMH, KEGG or MetaCyc, so a group may be only a fragment of its pathway.

1. Flavodoxin : nadp reductase (FLNDPR2r)
   2 Flavodoxin reduced + H+ + NADH + 2 NADP+ <-> 2 Flavodoxin semi oxidized + NAD+ + 2 NADPH  (cytosol)

2. Hydrogenase (menaquinone8: 2 protons) (HYD2)
   2 H+ [cytosol] + H2 [cytosol] + Menaquinone 8 [cytosol] -> Menaquinol 8 [cytosol] + 2 H+ [extracellular space]
   Genes: WP_037604232.1 and WP_037604233.1

3. Ferredoxin NADPH linked hydrogenase (HYDFDN2r)
   2 H2 + NADP+ + Ferredoxin (oxidized form 4:2) <-> 3 H+ + NADPH + Ferredoxin (reduced form 4:2)  (cytosol)

4. NADH dehydrogenase (NADHDH)
   3 H+ [cytosol] + NADH [cytosol] + Ubiquinone [cytosol] -> NAD+ [cytosol] + 2 H+ [extracellular space] + Ubiquinol [cytosol]
   Genes: WP_051944098.1